A KEGG organism pathway
Organism: Candidatus Nitrospira allomarina (Prokaryotes > Bacteria > Nitrospirota > Nitrospira)
Genes are placed on KEGG's reference pathway by orthology. The organism may not use every step.

Reactions:
- Acetoacetyl-CoA => Acetyl-CoA. 2 Acetyl-CoA <=> CoA + Acetoacetyl-CoA (R00238, EC 2.3.1.9). Catalysed by acetyl-CoA C-acetyltransferase: PP769_13795, PP769_13820.
- Enzyme N6-(dihydrolipoyl)lysine => Enzyme N6-(lipoyl)lysine. Enzyme N6-(dihydrolipoyl)lysine + NAD+ <=> Enzyme N6-(lipoyl)lysine + NADH + H+ (R07618, EC 1.8.1.4). Catalysed by dihydrolipoyl dehydrogenase: lpdA (PP769_15565).
- L-Lysine <=> (3S)-3,6-Diaminohexanoate (R00461, EC 5.4.3.2). Catalysed by lysine 2,3-aminomutase: PP769_04690.
- D-Lysine <=> 6-Amino-2-oxohexanoate. D-Lysine + 2-Oxo acid <=> 6-Amino-2-oxohexanoate + D-Amino acid (R02851, EC 2.6.1.21). Catalysed by D-alanine transaminase: dat (PP769_00165).

The pathway described above: Lysine degradation - Candidatus Nitrospira allomarina
KEGG pathway nall00310
Class: Metabolism > Amino acid metabolism
